# LOC103831932 targets

Organism: Brassica rapa
Source: PlantRegMap
Method: promoter motif matches that lie in conserved elements or pass the FunTFBS conservation filter

Targets with a functional binding site (FunTFBS) (58):
LOC103827656, LOC103851584, LOC103839714, LOC103843113, LOC103843096, LOC103860929, LOC103842479, LOC103842692, LOC103848003, LOC103857420, LOC103845671, LOC103836282, LOC103860715, LOC103834321, LOC103841251, LOC103858980, LOC103846861, LOC103866269, LOC103861859, LOC103836152, LOC103843936, LOC103858641, LOC103837093, LOC103861016, LOC103831411,
LOC103844496, LOC103875061, LOC103862864, LOC103841549, LOC103830393, LOC103871341, LOC103860298, LOC103861876, LOC103840060, LOC103841060, LOC103850153, LOC103840048, LOC103848460, LOC103872277, LOC103863493, LOC103868818, LOC103870791, LOC103872415, LOC103865675, LOC103874846, LOC103830385, LOC103862581, LOC103851593, LOC103837598, LOC103829873,
LOC103870498, LOC103842521, LOC103853933, LOC103829072, LOC103833665, LOC103841084, LOC103873354, LOC103836588

Targets with a motif in a conserved element (528):
LOC103249159, LOC103827572, LOC103827630, LOC103827762, LOC103828048, LOC103828365, LOC103828393, LOC103828542, LOC103828545, LOC103828566, LOC103828806, LOC103828928, LOC103828948, LOC103829175, LOC103829506, LOC103829602, LOC103829771, LOC103829810, LOC103829813, LOC103829856, LOC103829958, LOC103830256, LOC103830498, LOC103830509, LOC103830582,
LOC103830586, LOC103830588, LOC103830589, LOC103830738, LOC103830770, LOC103830785, LOC103830805, LOC103830896, LOC103830940, LOC103831009, LOC103831055, LOC103831234, LOC103831298, LOC103831312, LOC103831657, LOC103831847, LOC103831938, LOC103832035, LOC103832176, LOC103832190, LOC103832375, LOC103832455, LOC103832468, LOC103832599, LOC103832773,
LOC103832882, LOC103832899, LOC103832939, LOC103832972, LOC103832977, LOC103833011, LOC103833019, LOC103833057, LOC103833097, LOC103833147, LOC103833295, LOC103833369, LOC103833425, LOC103833678, LOC103833780, LOC103833788, LOC103833789, LOC103833854, LOC103833998, LOC103834020, LOC103834045, LOC103834392, LOC103834438, LOC103834475, LOC103834477,
LOC103834492, LOC103834523, LOC103834591, LOC103834946, LOC103835102, LOC103835200, LOC103835256, LOC103835266, LOC103835304, LOC103835364, LOC103835440, LOC103835478, LOC103835525, LOC103835848, LOC103835881, LOC103835926, LOC103835938, LOC103836093, LOC103836094, LOC103836112, LOC103836175, LOC103836204, LOC103836284, LOC103836309, LOC103836454,
LOC103836462, LOC103836635, LOC103836639, LOC103836725, LOC103836843, LOC103836854, LOC103836874, LOC103836927, LOC103836938, LOC103837169, LOC103837241, LOC103837350, LOC103837376, LOC103837509, LOC103837511, LOC103837597, LOC103837672, LOC103837814, LOC103837940, LOC103837949, LOC103838061, LOC103838155, LOC103838188, LOC103838228, LOC103838237,
LOC103838274, LOC103838385, LOC103838443, LOC103838684, LOC103838686, LOC103839021, LOC103839376, LOC103840130, LOC103840211, LOC103840371, LOC103840372, LOC103840484, LOC103840569, LOC103840701, LOC103840760, LOC103840925, LOC103841057, LOC103841058, LOC103841145, LOC103841146, LOC103841156, LOC103841356, LOC103841363, LOC103841407, LOC103841442,
LOC103841930, LOC103842052, LOC103842056, LOC103842122, LOC103842159, LOC103842183, LOC103842444, LOC103842631, LOC103842715, LOC103842879, LOC103842929, LOC103842996, LOC103843142, LOC103843174, LOC103843224, LOC103843248, LOC103843249, LOC103843276, LOC103843637, LOC103843780, LOC103843811, LOC103844239, LOC103844285, LOC103844367, LOC103844383,
LOC103844447, LOC103844550, LOC103844558, LOC103844600, LOC103844627, LOC103844779, LOC103844780, LOC103844797, LOC103845047, LOC103845389, LOC103845457, LOC103845651, LOC103846031, LOC103846045, LOC103846297, LOC103846306, LOC103846308, LOC103846404, LOC103846427, LOC103846535, LOC103846549, LOC103846797, LOC103846857, LOC103846866, LOC103846880,
LOC103846955, LOC103846958, LOC103847028, LOC103847069, LOC103847097, LOC103847131, LOC103847151, LOC103847462, LOC103847464, LOC103847483, LOC103847541, LOC103847711, LOC103847806, LOC103848336, LOC103848374, LOC103848454, LOC103848698, LOC103848842, LOC103848989, LOC103849025, LOC103849154, LOC103849158, LOC103849483, LOC103849598, LOC103849702,
LOC103849761, LOC103849983, LOC103849990, LOC103850158, LOC103850170, LOC103850203, LOC103850239, LOC103850437, LOC103850448, LOC103850518, LOC103850572, LOC103850575, LOC103850742, LOC103850745, LOC103850813, LOC103850828, LOC103850848, LOC103850977, LOC103851010, LOC103851062, LOC103851079, LOC103851215, LOC103851225, LOC103851244, LOC103851264,
LOC103851363, LOC103851562, LOC103851585, LOC103851592, LOC103851643, LOC103851644, LOC103851697, LOC103851882, LOC103851895, LOC103852042, LOC103852053, LOC103852192, LOC103852240, LOC103852282, LOC103852458, LOC103852496, LOC103852535, LOC103852618, LOC103852760, LOC103852839, LOC103852990, LOC103853010, LOC103853316, LOC103853645, LOC103853737,
LOC103853828, LOC103854057, LOC103854240, LOC103854241, LOC103854306, LOC103854521, LOC103854581, LOC103854637, LOC103854788, LOC103854851, LOC103854974, LOC103855059, LOC103855225, LOC103855438, LOC103855496, LOC103855586, LOC103855617, LOC103855618, LOC103855775, LOC103855784, LOC103855798, LOC103855999, LOC103856078, LOC103856079, LOC103856152,
LOC103856210, LOC103856460, LOC103856552, LOC103856638, LOC103856639, LOC103856712, LOC103856793, LOC103856873, LOC103856954, LOC103857110, LOC103857159, LOC103857380, LOC103857439, LOC103857441, LOC103857477, LOC103857595, LOC103857597, LOC103857604, LOC103857641, LOC103857642, LOC103857694, LOC103858345, LOC103858346, LOC103858402, LOC103858557,
LOC103858584, LOC103858678, LOC103858708, LOC103858794, LOC103858849, LOC103858863, LOC103858894, LOC103859005, LOC103859008, LOC103859175, LOC103859219, LOC103859482, LOC103859493, LOC103859718, LOC103859787, LOC103859846, LOC103859956, LOC103860012, LOC103860152, LOC103860317, LOC103860318, LOC103860334, LOC103860419, LOC103860424, LOC103860467,
LOC103860474, LOC103860586, LOC103860674, LOC103860706, LOC103860735, LOC103860884, LOC103861153, LOC103861200, LOC103861226, LOC103861425, LOC103861446, LOC103861470, LOC103861499, LOC103861535, LOC103861570, LOC103861625, LOC103861646, LOC103861672, LOC103861763, LOC103861797, LOC103861942, LOC103862010, LOC103862061, LOC103862067, LOC103862352,
LOC103862373, LOC103862436, LOC103862582, LOC103862743, LOC103862815, LOC103862874, LOC103862912, LOC103863114, LOC103863224, LOC103863241, LOC103863423, LOC103863424, LOC103863425, LOC103863426, LOC103863427, LOC103863428, LOC103863433, LOC103863708, LOC103863730, LOC103863790, LOC103863943, LOC103863987, LOC103864018, LOC103864048, LOC103864071,
LOC103864187, LOC103864289, LOC103864319, LOC103864333, LOC103864717, LOC103864724, LOC103864740, LOC103864743, LOC103864830, LOC103865108, LOC103865109, LOC103865114, LOC103865226, LOC103865279, LOC103865309, LOC103865340, LOC103865427, LOC103865512, LOC103865523, LOC103865591, LOC103865611, LOC103865694, LOC103865712, LOC103866049, LOC103866052,
LOC103866102, LOC103866103, LOC103866131, LOC103866208, LOC103866291, LOC103866390, LOC103866496, LOC103866629, LOC103866869, LOC103866872, LOC103866873, LOC103867140, LOC103867152, LOC103867178, LOC103867203, LOC103867318, LOC103867324, LOC103867350, LOC103867588, LOC103867752, LOC103868076, LOC103868211, LOC103868300, LOC103868498, LOC103868499,
LOC103868508, LOC103868565, LOC103868620, LOC103868667, LOC103868726, LOC103868864, LOC103869034, LOC103869155, LOC103869258, LOC103869300, LOC103869503, LOC103869578, LOC103869579, LOC103869594, LOC103869811, LOC103869815, LOC103869875, LOC103869898, LOC103869907, LOC103869908, LOC103869980, LOC103870043, LOC103870155, LOC103870247, LOC103870318,
LOC103870319, LOC103870368, LOC103870376, LOC103870425, LOC103870576, LOC103870590, LOC103870724, LOC103870741, LOC103870861, LOC103870893, LOC103870894, LOC103871049, LOC103871109, LOC103871291, LOC103871715, LOC103871885, LOC103871886, LOC103871932, LOC103872141, LOC103872327, LOC103872340, LOC103872421, LOC103872560, LOC103872563, LOC103872686,
LOC103872715, LOC103872716, LOC103872769, LOC103873105, LOC103873397, LOC103873525, LOC103873543, LOC103873618, LOC103874025, LOC103874136, LOC103874278, LOC103874296, LOC103874316, LOC103874359, LOC103874566, LOC103874803, LOC103874810, LOC103875109, LOC103875225, LOC103875258, LOC103875294, MIR5711, TRNAD-GUC, TRNAF-GAA, TRNAL-UAG,
TRNAN-GUU, TRNAS-GCU, TRNAY-GUA

Product: myb-related protein 306
